7,8-dihydroneopterin triphosphate biosynthesis in Leeuwenhoekiella aequorea

Class: Cofactor biosynthesis. Proteins placed by automatic annotation (unreviewed entries).

Sub-pathway: 7,8-dihydroneopterin triphosphate from GTP
Step 1 of 1: GTP cyclohydrolase I (EC 3.5.4.16). Genes: folE (DSM00_2861, A0A4Q0P2P1), folE (DSM00_1724, A0A4V1KQU4)
  GTP + H2O = 7,8-dihydroneopterin 3'-triphosphate + formate + H(+) [RHEA:17473]
